One subsystem of AGORA2 Bacillus vallismortis DV1 F 3, a genome-scale metabolic model of Bacillus vallismortis DV1 F 3, version 2.01: 4 reactions and 4 genes.

- D-Galactarate -> 5-Dehydro-4-deoxy-D-glucarate + H2O in the cytosol. galactarate dehydratase (EC 4.2.1.42), encoded by g.23549.CDS.4207 or g.23549.CDS.1401.
- 5-Dehydro-4-deoxy-D-glucarate + H+ -> 2,5-Dioxopentanoate + CO2 + H2O in the cytosol. 5-Dehydro-4-deoxy-D-glucarate hydro-lyase (decarboxylating), irreversible, encoded by g.23549.CDS.4161.
- D-glucarate(2-) -> 5-Dehydro-4-deoxy-D-glucarate + H2O in the cytosol. glucarate dehydratase (EC 4.2.1.40), encoded by g.23549.CDS.4170.
- D-glucarate(2-) -> 2-Dehydro-3-deoxy-D-glucarate + H2O in the cytosol. D-glucarate hydro-lyase (EC 4.2.1.40), encoded by g.23549.CDS.4170.

Subsystem: Ascorbate and aldarate metabolism